Cellular respiration > glycolysis > cytosolic glycolysis > glyceraldehyde 3-phosphate dehydrogenase activities > NADP-dependent glyceraldehyde 3-phosphate dehydrogenase
Triticum aestivum, MapMan bin assignment (PLAZA 5.0)

Identifier: 2.1.1.4.2
Parent bin: Cellular respiration > glycolysis > cytosolic glycolysis > glyceraldehyde 3-phosphate dehydrogenase activities

Genes assigned to this bin (3):
- GAPN (NADP-dependent glyceraldehyde-3-phosphate dehydrogenase-like)
- LOC123044403 (NADP-dependent glyceraldehyde-3-phosphate dehydrogenase-like)
- LOC123188135 (NADP-dependent glyceraldehyde-3-phosphate dehydrogenase-like)
